Pathway: Pantothenate and CoA biosynthesis - Nomia melanderi (Alkali bee)
KEGG pathway nmea00770
Organism: Nomia melanderi (Alkali bee) (Eukaryotes > Animals > Insects > Hymenoptera)
Genes are placed on KEGG's reference pathway by orthology. The organism may not use every step.
Class: Metabolism > Metabolism of cofactors and vitamins

## Coenzyme A biosynthesis, pantothenate => CoA (module M00120, complete in this genome)
1) Pantothenate => D-4'-Phosphopantothenate. ATP + Pantothenate <=> ADP + D-4'-Phosphopantothenate (R03018, EC 2.7.1.33). Catalysed by type II pantothenate kinase: fbl (116431617).
2) D-4'-Phosphopantothenate => (R)-4'-Phosphopantothenoyl-L-cysteine. ATP + D-4'-Phosphopantothenate + L-Cysteine <=> AMP + Diphosphate + (R)-4'-Phosphopantothenoyl-L-cysteine (R04230, EC 6.3.2.51). Catalysed by phosphopantothenate---cysteine ligase (ATP): Ppcs (116432467).
3) (R)-4'-Phosphopantothenoyl-L-cysteine => Pantetheine 4'-phosphate. (R)-4'-Phosphopantothenoyl-L-cysteine <=> Pantetheine 4'-phosphate + CO2 (R03269, EC 4.1.1.36). Catalysed by phosphopantothenoylcysteine decarboxylase: Ppcdc (116428085).
4) Pantetheine 4'-phosphate <=> Dephospho-CoA. ATP + Pantetheine 4'-phosphate <=> Diphosphate + Dephospho-CoA (R03035, EC 2.7.7.3). Catalysed by phosphopantetheine adenylyltransferase / dephospho-CoA kinase: Ppat-Dpck (116433090).
5) Dephospho-CoA => CoA. ATP + Dephospho-CoA <=> ADP + CoA (R00130, EC 2.7.1.24). Catalysed by phosphopantetheine adenylyltransferase / dephospho-CoA kinase: Ppat-Dpck.

## Pyrimidine degradation, uracil => beta-alanine, thymine => 3-aminoisobutanoate (module M00046, complete in this genome)
1) Uracil <=> 5,6-Dihydrouracil. 5,6-Dihydrouracil + NADP+ <=> Uracil + NADPH + H+ (R00978, EC 1.3.1.2). Catalysed by dihydropyrimidine dehydrogenase (NADP+): su(r) (116433702).
2) 5,6-Dihydrouracil => 3-Ureidopropionate. 5,6-Dihydrouracil + H2O <=> 3-Ureidopropionate (R02269, EC 3.5.2.2). Catalysed by dihydropyrimidinase: CRMP (116428212).
3) 3-Ureidopropionate => beta-Alanine. 3-Ureidopropionate + H2O <=> beta-Alanine + CO2 + Ammonia (R00905, EC 3.5.1.6). Catalysed by beta-ureidopropionase: pyd3 (116425752).
4) New starting compound: Thymine => (R)-5,6-Dihydrothymine. (R)-5,6-Dihydrothymine + NADP+ <=> Thymine + NADPH + H+ (R01415, EC 1.3.1.2). Catalysed by dihydropyrimidine dehydrogenase (NADP+): su(r).
5) (R)-5,6-Dihydrothymine => (R)-3-Ureidoisobutyrate. (R)-5,6-Dihydrothymine + H2O <=> (R)-3-Ureidoisobutyrate (R03055, EC 3.5.2.2). Catalysed by dihydropyrimidinase: CRMP.
6) (R)-3-Ureidoisobutyrate => (R)-3-Amino-2-methylpropanoate. (R)-3-Ureidoisobutyrate + H2O <=> (R)-3-Amino-2-methylpropanoate + CO2 + Ammonia (R04666, EC 3.5.1.6). Catalysed by beta-ureidopropionase: pyd3.

## Further reactions
L-Valine <=> 3-Methyl-2-oxobutanoic acid. L-Valine + 2-Oxoglutarate <=> 3-Methyl-2-oxobutanoic acid + L-Glutamate (R01214, EC 2.6.1.42). Catalysed by branched-chain amino acid aminotransferase: Bcat (116429736).
L-Aspartate => beta-Alanine. L-Aspartate <=> beta-Alanine + CO2 (R00489, EC 4.1.1.11). Catalysed by sulfinoalanine decarboxylase / aspartate 1-decarboxylase: black (116425869), 116433410, 116433722.
3-Aminopropanal => beta-Alanine. 3-Aminopropanal + NAD+ + H2O <=> beta-Alanine + NADH + H+ (R00904, EC 1.2.1.3). Catalysed by aldehyde dehydrogenase (NAD+): 116435209, Aldh (116426773).
CoA + Apo-[acyl-carrier protein] => Acyl-carrier protein + Adenosine 3',5'-bisphosphate. CoA + Apo-[acyl-carrier protein] <=> Adenosine 3',5'-bisphosphate + Acyl-carrier protein (R01625, EC 2.7.8.-). Catalysed by 4'-phosphopantetheinyl transferase: 116426825.
Pantetheine => Pantetheine 4'-phosphate. ATP + Pantetheine <=> ADP + Pantetheine 4'-phosphate (R02971, EC 2.7.1.33). Catalysed by type II pantothenate kinase: fbl.
N-((R)-Pantothenoyl)-L-cysteine => (R)-4'-Phosphopantothenoyl-L-cysteine. ATP + N-((R)-Pantothenoyl)-L-cysteine <=> ADP + (R)-4'-Phosphopantothenoyl-L-cysteine (R04391, EC 2.7.1.33). Catalysed by type II pantothenate kinase: fbl.

## Modules complete in this genome
Pyrimidine degradation, uracil => beta-alanine, thymine => 3-aminoisobutanoate (M00046)
Coenzyme A biosynthesis, pantothenate => CoA (M00120)
